One subsystem of AGORA2 Clostridium pasteurianum BC1, a genome-scale metabolic model of Clostridium pasteurianum BC1, version 2.01: 16 reactions and 11 genes.

1. DCMP Deaminase, EC 3.5.4.12
   dCMP + H2O + H+ <-> dUMP + Ammonium  (cytosol)
   Genes: CLOPA_RS20690
   Rhea 22927; KEGG R01663; MetaNetX MNXR97185

2. 5-Nucleotidase (dUMP), EC 3.1.3.5, 3.1.3.89
   dUMP + H2O -> Deoxyuridine + phosphate  (cytosol)
   Genes: (CLOPA_RS17295 or CLOPA_RS18325) or CLOPA_RS19035
   Rhea 29358; KEGG R02102; MetaNetX MNXR102028

3. Dihydropyrimidinase (5, 6-Dihydrouracil), EC 3.5.2.2
   5,6-dihydrouracil + H2O -> N-carbamoyl-beta-alaninate + H+  (cytosol)
   Genes: CLOPA_RS04990
   Rhea 16124; KEGG R02269; MetaNetX MNXR97432

4. B-Ureidopropionase, EC 3.5.1.6
   N-carbamoyl-beta-alaninate + H2O + 2 H+ -> beta-alanine + CO2 + Ammonium  (cytosol)
   Genes: CLOPA_RS04980
   KEGG R00905; MetaNetX MNXR96347

5. Dihydropyrimidinase (Dihydrothymine), EC 3.5.2.2
   5,6-dihydrothymine + H2O -> 3-Ureidoisobutyrate + H+  (cytosol)
   Genes: CLOPA_RS04990
   MetaNetX MNXR97433

6. Beta-Ureidopropionase (D-3-Amino-Isobutanoate Forming)
   3-Ureidoisobutyrate + H2O + 2 H+ -> D-3-Amino-isobutanoate + CO2 + Ammonium  (cytosol)
   Genes: CLOPA_RS04980
   MetaNetX MNXR96346

7. Dihydrothymin Dehydrogenase (NADP), EC 1.3.1.2
   5,6-dihydrothymine + NADP+ <-> H+ + NADPH + Thymine  (cytosol)
   Genes: CLOPA_RS05000
   MetaNetX MNXR97815

8. dihydrouracil dehydrogenase (NADP) irreversible
   5,6-dihydrouracil + NADP+ -> H+ + NADPH + uracil  (cytosol)
   Genes: CLOPA_RS05000

9. Pyrimidine-Nucleoside Phosphorylase (Uracil), EC 2.4.2.2, 2.4.2.3
   phosphate + Uridine <-> alpha-D-Ribose 1-phosphate + uracil  (cytosol)
   Genes: CLOPA_RS12815 or CLOPA_RS19620
   Rhea 24391; KEGG R01876; MetaNetX MNXR103377

10. pyrimidine nucleoside phosphorylase cytosine, EC 2.4.2.2
   cytosine + alpha-D-Ribose 1-phosphate <-> Cytidine + phosphate  (cytosol)
   Genes: CLOPA_RS12815
   MetaNetX MNXR4547

11. Cytidine Deaminase, EC 3.5.4.5
   Cytidine + H2O + H+ -> Ammonium + Uridine  (cytosol)
   Genes: CLOPA_RS05360 or CLOPA_RS10420
   Rhea 16072; KEGG R01878; MetaNetX MNXR97039

12. 5-Nucleotidase (UMP), EC 3.1.3.5
   H2O + UMP -> phosphate + Uridine  (cytosol)
   Genes: CLOPA_RS18325 or CLOPA_RS17295
   Rhea 29362; KEGG R00963; MetaNetX MNXR102032

13. 5-Nucleotidase (dCMP), EC 3.1.3.5, 3.1.3.89
   dCMP + H2O -> Deoxycytidine + phosphate  (cytosol)
   Genes: CLOPA_RS17295 or CLOPA_RS18325
   Rhea 29366; KEGG R01664; MetaNetX MNXR102033

14. Deoxycytidine Deaminase, EC 3.5.4.5
   Deoxycytidine + H2O + H+ -> Deoxyuridine + Ammonium  (cytosol)
   Genes: CLOPA_RS10420 or CLOPA_RS05360
   Rhea 13436; KEGG R02485; MetaNetX MNXR97207

15. 5-Nucleotidase (CMP), EC 3.1.3.5, 3.1.3.91
   CMP + H2O -> Cytidine + phosphate  (cytosol)
   Genes: CLOPA_RS18325 or CLOPA_RS17295
   Rhea 29370; KEGG R00511; MetaNetX MNXR102034

16. 5-Nucleotidase (dTMP), EC 3.1.3.35, 3.1.3.5, 3.1.3.89
   dTMP + H2O -> phosphate + Thymidine  (cytosol)
   Genes: CLOPA_RS18325 or CLOPA_RS17295
   Rhea 11083; KEGG R01569; MetaNetX MNXR102035

Genes: CLOPA_RS04980, CLOPA_RS05360, CLOPA_RS10420, CLOPA_RS20690, CLOPA_RS04990, CLOPA_RS05000, CLOPA_RS17295, CLOPA_RS18325, CLOPA_RS19035, CLOPA_RS12815, CLOPA_RS19620

Subsystem: Pyrimidine catabolism